One subsystem of Gut microbiome atlas model msp_1063c, a genome-scale metabolic model of Peptostreptococcus sp. MV1 (metagenomic species pangenome msp_1063c): 7 reactions.
The model file names no subsystems; reactions are grouped by the subsystem or pathway that their identifiers have in BiGG, VMH, KEGG or MetaCyc, so a group may be only a fragment of its pathway.

reaction | equation | compartment | EC | gene rule | PMID
(R)-Malate:NAD+ oxidoreductase (decarboxylating) | NAD + D-Malate <=> NADH + CO2 + Pyruvate | cytosol | 1.1.1.83 | - | -
Butanoyl-CoA:orthophosphate butanoyltransferase | Phosphate + H+ + Butyryl-CoA <=> CoA + Butanoylphosphate | cytosol | 2.3.1.19 | - | -
ATP:butyrate 1-phosphotransferase | ADP + Butanoylphosphate => ATP + H+ + Butyrate | cytosol | 2.7.2.7 | - | -
rxn02527 | NADH + H+ + Butanal => NAD + n-Butanol | cytosol | 1.1.1.- | - | -
rxn02528 | NADPH + H+ + Butanal <=> NADP + n-Butanol | cytosol | 1.1.1.- | - | -
rxn02768 | H2O + Glutaconyl-1-CoA <=> 2-Hydroxyglutaryl-CoA | cytosol | 4.2.1.- | - | -
(E)-Glutaconate CoA-transferase | Acetyl-CoA + 2-Hydroxyglutarate <=> Acetate + 2-Hydroxyglutaryl-CoA | cytosol | 2.8.3.12 | - | -

Subsystem: Butanoate metabolism